Styrene degradation - Magnetospirillum sp. XM-1
KEGG pathway magx00643
Organism: Magnetospirillum sp. XM-1 (Prokaryotes > Bacteria > Alphaproteobacteria > Magnetospirillum)
The steps and any description are KEGG's general ones. This genome's genes are matched to them by orthology.
Class: Metabolism > Xenobiotics biodegradation and metabolism

[Reactions]
- Acrylamide => Acrylic acid. Acrylic acid + Ammonia <=> Acrylamide + H2O (R05551, EC 3.5.1.4). Catalysed by amidase: XM1_3898.
- Phenylacetaldehyde => Phenylacetic acid. Phenylacetaldehyde + NAD+ + H2O <=> Phenylacetic acid + NADH + H+ (R02536, EC 1.2.1.39). Catalysed by phenylacetaldehyde dehydrogenase: dhaS (XM1_2532).
- 2-Phenylacetamide => Phenylacetic acid. 2-Phenylacetamide + H2O <=> Phenylacetic acid + Ammonia (R02540, EC 3.5.1.4). Catalysed by amidase: XM1_3898.
